2093856.3 (emmamglass/ProbioticsAndWomensHealth): Arginine and proline metabolism
Organism: Butyricimonas faecalis
29 reactions and 29 genes.
The model file names no subsystems; reactions are grouped by the subsystem or pathway that their identifiers have in BiGG, VMH, KEGG or MetaCyc, so a group may be only a fragment of its pathway.
The model names genes by KEGG entries, such as buy:D8S85_07930. These are probably homologs, not this organism's own genes.

reaction | equation | compartment | EC | gene rule | PMID
ARGINASE-RXN | H2O + L-Arginine <-> Ornithine + Urea | cytosol | 3.5.3.1 | buy:D8S85_07930 | -
Ornithine Decarboxylase | Ornithine + H+ -> CO2 + Putrescine | cytosol | 4.1.1.17 | nsh:GXM_10276 | -
Acetyl-Coa:Putrescine N-Acetyltransferase | Acetyl-CoA + Putrescine -> N-Acetylputrescine + CoA + H+ | cytosol | 2.3.1.57 | cld:CLSPO_c19310 or kol:Kole_1186 or buy:D8S85_07380 | -
L-Ornithine Ammonia-Lyase (Cyclizing; L-Proline-Forming) | Ornithine -> L-Proline + NH3 | cytosol | 4.3.1.12 | lib:E4T55_13080 | -
1-pyrroline-5-carboxylate reductase | L-Proline + NADP <-> 1-Pyrroline-5-carboxylate + NADPH + 2 H+ | cytosol | 1.5.1.2 | osi:DLJ48_07565 | -
1-pyrroline-5-carboxylate reductase | NAD + L-Proline <-> NADH + 2 H+ + 1-Pyrroline-5-carboxylate | cytosol | 1.5.1.2 | osi:DLJ48_07565 | -
Proline Racemase | L-Proline -> D-Proline | cytosol | 5.1.1.4 | hdi:HDIA_0807 | -
Carbamoyl-phosphate:L-ornithine carbamoyltransferase | Ornithine + Carbamoylphosphate -> Citrulline + Phosphate + H+ | cytosol | 2.1.3.3 | buy:D8S85_18565 or stq:Spith_0607 | -
N-acetyl-L-citrulline amidohydrolase | N-Acetyl-L-citrulline + H2O <-> Acetate + Citrulline | cytosol | 3.5.1.16 | buy:D8S85_11900 | -
2-N-acetyl-L-ornithine amidohydrolase | H2O + N-Acetylornithine <-> Acetate + Ornithine | cytosol | 3.5.1.14, 3.5.1.16 | buy:D8S85_11900 | -
L-Ornithine:2-oxo-acid aminotransferase | 2-Oxoglutarate + Ornithine <-> L-Glutamate + L-Glutamate5-semialdehyde | cytosol | 2.6.1.13 | buy:D8S85_00010 | -
L-erythro-4-Hydroxyglutamate:2-oxoglutarate aminotransferase | (2S,4R)-2-amino-4-hydroxypentanedioate + 2-Oxoglutarate <-> (2R)-2-hydroxy-4-oxopentanedioate + L-Glutamate | cytosol | 2.6.1.1, 2.6.1.23 | psor:RSJ16_10950 or buy:D8S85_09290 or buy:D8S85_13340 | -
2-N-acetyl-L-ornithine:2-oxoglutarate 5-aminotransferase | N-Acetylornithine + 2-Oxoglutarate <-> 2-Acetamido-5-oxopentanoate + L-Glutamate | cytosol | 2.6.1.11 | buy:D8S85_11910 | -
L-Glutamate 5-semialdehyde:NAD+ oxidoreductase | L-Glutamate5-semialdehyde + H2O + NAD <-> NADH + L-Glutamate + 2 H+ | cytosol | 1.2.1.88, 1.5.1.12 | buy:D8S85_07975 | -
4-(Glutamylamino)butanoate amidohydrolase | gamma-Glutamyl-GABA + H2O <-> L-Glutamate + GABA | cytosol | 3.5.1.94 | plf:PANA5342_1623 | -
Amino-Acid N-Acetyltransferase | Acetyl-CoA + L-Glutamate -> CoA + H+ + N-Acetyl-L-glutamate | cytosol | 2.3.1.1 | ppsc:EHS13_34140 | -
ACETYLGLUTKIN-RXN | N-Acetyl-L-glutamate + ATP <-> n-acetylglutamyl-phosphate + ADP | cytosol | 2.7.2.8 | buy:D8S85_11905 | -
N-Acetyl-G-Glutamyl-Phosphate Reductase, Irreversible, Mitochondrial | NADPH + H+ + n-acetylglutamyl-phosphate <-> NADP + Phosphate + 2-Acetamido-5-oxopentanoate | cytosol | 1.2.1.38 | buy:D8S85_11915 | -
4-Aminobutyraldehyde:NAD+ oxidoreductase | 4-Aminobutanal + H2O + NADP <-> GABA + NADPH + 2 H+ | cytosol | 1.2.1.3 | buy:D8S85_09550 | -
1-pyrroline dehydrogenase | H2O + NAD + 4-Aminobutanal <-> NADH + 2 H+ + GABA | cytosol | 1.2.1.-, 1.2.1.19, 1.2.1.3 | buy:D8S85_09550 | -
N4-Acetylaminobutanal:NAD+ oxidoreductase | N4-Acetylaminobutanal + H2O + NAD <-> 4-Acetamidobutanoate + NADH + 2 H+ | cytosol | 1.2.1.3 | buy:D8S85_09550 | -
HPROa | trans-4-Hydroxy-L-proline + NAD <-> 3-Hydroxy-L-1-pyrroline-5-carboxylate + NADH + 2 H+ | cytosol | 1.5.1.2 | osi:DLJ48_07565 | -
L-hydroxyproline dehydrogenase (NADP) | NADP + trans-4-Hydroxy-L-proline <-> NADPH + 2 H+ + 3-Hydroxy-L-1-pyrroline-5-carboxylate | cytosol | 1.5.1.2 | osi:DLJ48_07565 | -
Creatinine iminohydrolase | Creatinine + H2O + H+ <-> N-Methylhydantoin + NH3 | cytosol | 3.5.4.1, 3.5.4.21 | loki:Lokiarch_40350 | -
ARGDC | L-Arginine + H+ <-> CO2 + Agmatine | cytosol | 4.1.1.19 | buy:D8S85_13950 | -
Agmatinase | Agmatine + H2O -> Putrescine + Urea | cytosol | 3.5.3.11 | buy:D8S85_13980 | -
4-Guanidinobutanamide amidohydrolase | 4-Guanidinobutanamide + H2O -> 4-Guanidinobutanoate + NH3 | cytosol | 3.5.1.4 | vei:Veis_0353 or lagg:B0E33_10030 or fbt:D770_25305 | -
ARGININE-DEIMINASE-RXN | H2O + L-Arginine -> NH3 + Citrulline | cytosol | 3.5.3.6 | buy:D8S85_20440 | -
L-erythro-4-Hydroxyglutamate:NAD+ oxidoreductase | 4-Hydroxy-L-glutamate + NADH + 2 H+ <-> L-4-Hydroxyglutamatesemialdehyde + H2O + NAD | cytosol | 1.5.1.12, 1.5.99.8 | buy:D8S85_07975 | -

Genes: buy:D8S85_07930, buy:D8S85_09550, osi:DLJ48_07565, hdi:HDIA_0807, buy:D8S85_13980, cld:CLSPO_c19310, kol:Kole_1186, buy:D8S85_07380, psor:RSJ16_10950, buy:D8S85_09290, buy:D8S85_13340, loki:Lokiarch_40350, nsh:GXM_10276, lib:E4T55_13080, buy:D8S85_18565, stq:Spith_0607, buy:D8S85_13950, buy:D8S85_11910, buy:D8S85_11905, vei:Veis_0353, lagg:B0E33_10030, fbt:D770_25305, buy:D8S85_20440, buy:D8S85_07975, buy:D8S85_00010, plf:PANA5342_1623, buy:D8S85_11915, ppsc:EHS13_34140, buy:D8S85_11900